MapMan bin: Coenzyme metabolism > tetrapyrrol biosynthesis > siroheme biosynthesis
Species: Marchantia polymorpha
Database: MapMan bin assignment (PLAZA 5.0)
Identifier: 7.12.3
Parent bin: Coenzyme metabolism > tetrapyrrol biosynthesis
Child terms with annotated genes: Coenzyme metabolism > tetrapyrrol biosynthesis > siroheme biosynthesis > uroporphyrinogen III methyltransferase (1); Coenzyme metabolism > tetrapyrrol biosynthesis > siroheme biosynthesis > sirohydrochlorin ferrochelatase (1)

Coenzyme metabolism > tetrapyrrol biosynthesis > siroheme biosynthesis > uroporphyrinogen III methyltransferase (1):
Mapoly0087s0054

Coenzyme metabolism > tetrapyrrol biosynthesis > siroheme biosynthesis > sirohydrochlorin ferrochelatase (1):
Mapoly0034s0026
